Glyoxylate cycle in Histidinibacterium aquaticum

Class: Carbohydrate metabolism. Proteins placed by automatic annotation (unreviewed entries).

Sub-pathway: (S)-malate from isocitrate
Step 2 of 2: malate synthase (EC 2.3.3.9). Genes: glcB (F3S47_10265, A0A5J5GIN8)
  glyoxylate + acetyl-CoA + H2O = (S)-malate + CoA + H(+) [RHEA:18181]
